Nervous system development

Organism: Drosophila melanogaster
Source: Reactome R-DME-9675108; GO: nervous system development (GO:0007399)

Inferred computationally, by protein orthology, from the curated human pathway; names of forms and residue numbers follow that pathway's proteins.

PMID: 27334043, 16314867, 19555289

Part of: Developmental Biology
Child pathways:
- Axon guidance
- EGR2 and SOX10-mediated initiation of Schwann cell myelination

Participating genes (sub-pathways included) (145): A0A0B4K6Z6, AP-1-2beta, AP-2alpha, AP-2mu, AP-2sigma, Abl, Act5C, Ank, Apt1, Arp2, Arp3, Arpc1, Arpc2, Arpc3A, Arpc4, Arpc5, Bsg, CG13506, CG15312, CG31342, CG33543, CG34353, CG7166, Cdc42, Cdep, Chc, Cirl, CkIIalpha, CkIIbeta, Clc, Col4a1, Cont, CrebB, DIP-alpha, DIP-beta, DIP-delta, DIP-gamma, DIP-kappa, DIP-lambda, DIP-theta, DIP-zeta, Dap160, Dg, Dscam2, Dscam3, Dscam4, Dsor1, Egfr, EndoA, Eph, Ephrin, Exn, Fas2, Gfrl, Git, Hsp83, ImpL2, ItgaPS4, ItgaPS5, Itgbn, JIL-1, Ktch, LIMK1, Lac, LanB1, Lar, Mayo, Mmp1, Mmp2, Moe, Mp, Nct, Nmdar1, Nmdar2, Nrg, PIP5K59B, Pak, Pak3, Pi3K21B, Pi3K92E, Pkcdelta, PlexB, Prm, Psn, Q9VPU1, Rac1, RanBPM, Ras85D, Ret, Rho1, RhoGEF2, Rok, RpL40, RpS27A, RtGEF, Sdc, Sema1a, Sema1b, Sema2a, Sema2b, Sema5c, Shc, Sos, Toll-6, Ubi-p5E, Ubi-p63E, Usp20-33, Vav, alpha-Spec, aph-1, bdl, beta-Spec, boi, btl, cyst, dlp, dos, drk, fipi, fra, if, igl, ihog, klg, kst, mew, mys, otk, otk2, pen-2, rhea, rl, robo1, robo2, scb, shi, sif, sktl, sli, sqh, trio, tutl, unc-5, vap, wrapper